MapMan bin: RNA biosynthesis > transcriptional regulation > transcription factor (CAMTA)
Species: Physcomitrium patens
Database: MapMan bin assignment (MapMan store resource 542)
Identifier: 15.5.26
Parent bin: RNA biosynthesis > transcriptional regulation

Genes assigned to this bin (3):
- pp3c3_35530v3.1
- pp3c4_5270v3.1
- pp3c8_2690v3.1
